Organism: Piprites chloris. Proteins placed by automatic annotation (unreviewed entries).

Sub-pathway: isocitrate from oxaloacetate
Step 1 of 2: citrate synthase (unknown stereospecificity) (EC 2.3.3.16); citrate (Si)-synthase (EC 2.3.3.1). Genes: Cs (PIPCHL_R02956, A0A7L0JJ76)
  oxaloacetate + acetyl-CoA + H2O = citrate + CoA + H(+) [RHEA:16845]
Step 2 of 2: aconitate hydratase (EC 4.2.1.3). Genes: Aco2 (PIPCHL_R13871, A0A7L0IX65)
  citrate = D-threo-isocitrate [RHEA:10336]

Sub-pathway: succinate from succinyl-CoA (ligase route)
Step 1 of 1: succinate--CoA ligase (ADP-forming) (EC 6.2.1.5). Genes: Sucla2 (PIPCHL_R05178, A0A7L0IMN8)
  succinate + ATP + CoA = succinyl-CoA + ADP + phosphate [RHEA:17661]
Step 1 of 1: succinate--CoA ligase (GDP-forming) (EC 6.2.1.4). Genes: Suclg2 (PIPCHL_R02446, A0A7L0IU08)
  GTP + succinate + CoA = succinyl-CoA + GDP + phosphate [RHEA:22120]

Sub-pathway: fumarate from succinate (eukaryal route)
Step 1 of 1: succinate dehydrogenase (EC 1.3.5.1). Genes: Sdhb (PIPCHL_R00805, A0A7L0JB55)
  a quinone + succinate = fumarate + a quinol [RHEA:40523]

Sub-pathway: (S)-malate from fumarate
Step 1 of 1: fumarate hydratase (EC 4.2.1.2). Genes: Fh (PIPCHL_R08703, A0A7L0J353)
  (S)-malate = fumarate + H2O [RHEA:12460]

Pathway: tricarboxylic acid cycle (carbohydrate metabolism) in Piprites chloris.
